Tmem106b
Organism: Mus musculus (translated from human by orthology)
Identifier: Q80X71
Protein name: Transmembrane protein 106B

Regulation collected from pathway and interaction resources:
1. Foxp3 (Forkhead box protein P3) regulates transcription of Tmem106b [HTRIdb; PMID 20554955]
2. Binding partners, no direction known: Tmem106c [HINT, HuRI, IntAct; PMID 35271311, 32296183]